Regulon: Lus10022833.g targets
Species: Linum usitatissimum
Database: PlantRegMap

Targets with a motif in a conserved element (226):
Lus10000655.g, Lus10000692.g, Lus10000693.g, Lus10000722.g, Lus10000723.g, Lus10001019.g, Lus10001061.g, Lus10001393.g, Lus10001632.g, Lus10002172.g, Lus10002212.g, Lus10002225.g, Lus10002383.g, Lus10002843.g, Lus10003145.g, Lus10003293.g, Lus10003578.g, Lus10003623.g, Lus10003663.g, Lus10004182.g, Lus10004238.g, Lus10004284.g, Lus10004439.g, Lus10004826.g, Lus10005067.g,
Lus10005885.g, Lus10005947.g, Lus10006178.g, Lus10006710.g, Lus10006894.g, Lus10007132.g, Lus10007640.g, Lus10007738.g, Lus10007791.g, Lus10007801.g, Lus10007888.g, Lus10007954.g, Lus10007976.g, Lus10008683.g, Lus10008684.g, Lus10009152.g, Lus10009775.g, Lus10009876.g, Lus10009877.g, Lus10010107.g, Lus10010132.g, Lus10010272.g, Lus10010293.g, Lus10010614.g, Lus10010860.g,
Lus10010869.g, Lus10010943.g, Lus10011255.g, Lus10011364.g, Lus10011416.g, Lus10011576.g, Lus10011647.g, Lus10012018.g, Lus10012264.g, Lus10012275.g, Lus10012499.g, Lus10012609.g, Lus10012610.g, Lus10013001.g, Lus10013026.g, Lus10013237.g, Lus10013825.g, Lus10014271.g, Lus10014272.g, Lus10014396.g, Lus10014456.g, Lus10014559.g, Lus10014610.g, Lus10014751.g, Lus10014831.g,
Lus10014869.g, Lus10015058.g, Lus10015619.g, Lus10015692.g, Lus10015766.g, Lus10015982.g, Lus10016005.g, Lus10016012.g, Lus10016483.g, Lus10016574.g, Lus10016575.g, Lus10016636.g, Lus10017060.g, Lus10017597.g, Lus10017708.g, Lus10017789.g, Lus10018067.g, Lus10018142.g, Lus10018163.g, Lus10018432.g, Lus10018583.g, Lus10018684.g, Lus10018772.g, Lus10018885.g, Lus10019017.g,
Lus10019298.g, Lus10019672.g, Lus10019919.g, Lus10019934.g, Lus10021032.g, Lus10021033.g, Lus10021160.g, Lus10021649.g, Lus10021928.g, Lus10022085.g, Lus10022673.g, Lus10022764.g, Lus10023001.g, Lus10023465.g, Lus10023479.g, Lus10023531.g, Lus10023562.g, Lus10023573.g, Lus10023819.g, Lus10023820.g, Lus10023836.g, Lus10024396.g, Lus10024557.g, Lus10024644.g, Lus10024763.g,
Lus10024858.g, Lus10025305.g, Lus10025350.g, Lus10025673.g, Lus10025676.g, Lus10025798.g, Lus10025931.g, Lus10025973.g, Lus10025974.g, Lus10026138.g, Lus10026140.g, Lus10026141.g, Lus10026238.g, Lus10026489.g, Lus10026493.g, Lus10026504.g, Lus10026505.g, Lus10027089.g, Lus10027310.g, Lus10027311.g, Lus10027445.g, Lus10027903.g, Lus10028261.g, Lus10028289.g, Lus10028419.g,
Lus10028493.g, Lus10028580.g, Lus10028645.g, Lus10028790.g, Lus10029163.g, Lus10029448.g, Lus10029657.g, Lus10029678.g, Lus10029680.g, Lus10030303.g, Lus10030322.g, Lus10030394.g, Lus10030628.g, Lus10030757.g, Lus10030835.g, Lus10030862.g, Lus10031005.g, Lus10031873.g, Lus10031953.g, Lus10032077.g, Lus10032278.g, Lus10032521.g, Lus10033168.g, Lus10033558.g, Lus10033665.g,
Lus10034498.g, Lus10034745.g, Lus10034965.g, Lus10035148.g, Lus10035370.g, Lus10035398.g, Lus10035597.g, Lus10036335.g, Lus10036426.g, Lus10036636.g, Lus10036649.g, Lus10037045.g, Lus10037844.g, Lus10037947.g, Lus10038157.g, Lus10038681.g, Lus10038866.g, Lus10039014.g, Lus10039015.g, Lus10039247.g, Lus10039248.g, Lus10039295.g, Lus10039315.g, Lus10039553.g, Lus10039585.g,
Lus10039683.g, Lus10039889.g, Lus10040198.g, Lus10040228.g, Lus10040341.g, Lus10040416.g, Lus10040448.g, Lus10040464.g, Lus10040528.g, Lus10040955.g, Lus10041045.g, Lus10041101.g, Lus10041746.g, Lus10042061.g, Lus10042109.g, Lus10042260.g, Lus10042461.g, Lus10042511.g, Lus10042698.g, Lus10042720.g, Lus10042731.g, Lus10042910.g, Lus10042918.g, Lus10043021.g, Lus10043095.g,
Lus10043309.g
